# RNA degradation - Acinetobacter chenhuanii
KEGG pathway achu03018
Organism: Acinetobacter chenhuanii (Prokaryotes > Bacteria > other Gammaproteobacteria > Acinetobacter)
Projected from a reference pathway through KEGG orthologs, so not all of it need apply to this organism.
Only part of this genome's gene assignments is listed here.
Class: Genetic Information Processing > Folding, sorting and degradation

[Genes]
ppk1 (ABLB96_07570): polyphosphate kinase [K00937; EC 2.7.4.1]
ppk1 (ABLB96_11685): polyphosphate kinase [K00937; EC 2.7.4.1]
pnp (ABLB96_04500): polyribonucleotide nucleotidyltransferase [K00962; EC 2.7.7.8]
rho (ABLB96_05760): transcription termination factor Rho [K03628]
rhlB (ABLB96_14305): ATP-dependent RNA helicase RhlB [K03732; EC 5.6.2.7]
dnaK (ABLB96_02740): molecular chaperone DnaK [K04043]
groL (ABLB96_16905): chaperonin GroEL [K04077; EC 5.6.1.7]
